Organism: Mycoplasma mycoides sub capri GM12, genome GCF_000023685.1 (Mycoplasmota); 1 of 11 orthologous groups of one pathway present.

- IlvA, Threonine deaminase (COG1171; EC 4.3.1.19): MMCAP2_RS00620 (WP_020862514.1, 408 aa)
Not found in this genome: IlvB (COG0028), IlvH (COG0440), IlvC (COG0059), IlvD (COG0129), LeuA (COG0119), LeuC (COG0065), LeuD (COG0066), IlvE (COG0115), AspB (COG0436), TyrB (COG1448)

Pathway or system: Isoleucine, leucine, valine biosynthesis.
